5-phospho-alpha-D-ribose 1-diphosphate biosynthesis in Saccharopolyspora erythraea NRRL 2338

Class: Metabolic intermediate biosynthesis. Proteins placed by automatic annotation (unreviewed entries).

Sub-pathway: 5-phospho-alpha-D-ribose 1-diphosphate from D-ribose 5-phosphate (route I)
Step 1 of 1: ribose-phosphate diphosphokinase (EC 2.7.6.1). Genes: prsA (SACE_0816, A4F7Y2)
  D-ribose 5-phosphate + ATP = 5-phospho-alpha-D-ribose 1-diphosphate + AMP + H(+) [RHEA:15609]
